A KEGG organism pathway
Organism: Diaphorobacter ruginosibacter (Prokaryotes > Bacteria > Betaproteobacteria > Diaphorobacter)
Genes are placed on KEGG's reference pathway by orthology. The organism may not use every step.
Only part of this genome's gene assignments is listed here.

Reaction sequence 1 (genes listed for only part of it):
Step 1: L-Glutamate => L-Glutamyl-tRNA(Glu). Reaction R05578.
Step 2: L-Glutamyl-tRNA(Glu) => (S)-4-Amino-5-oxopentanoate. Reaction R04109.
Step 3: (S)-4-Amino-5-oxopentanoate => 5-Aminolevulinate. 5-Aminolevulinate <=> (S)-4-Amino-5-oxopentanoate (R02272, EC 5.4.3.8). Catalysed by glutamate-1-semialdehyde 2,1-aminomutase: hemL (H9K76_19275).
Step 4: 5-Aminolevulinate => Porphobilinogen. 2 5-Aminolevulinate <=> Porphobilinogen + 2 H2O (R00036, EC 4.2.1.24). Catalysed by porphobilinogen synthase: hemB (H9K76_00775).
Step 5: Porphobilinogen => Hydroxymethylbilane. 4 Porphobilinogen + H2O <=> Hydroxymethylbilane + 4 Ammonia (R00084, EC 2.5.1.61). Catalysed by hydroxymethylbilane synthase: hemC (H9K76_06540).
Step 6: Hydroxymethylbilane => Uroporphyrinogen III. Hydroxymethylbilane <=> Uroporphyrinogen III + H2O (R03165, EC 4.2.1.75). Catalysed by uroporphyrinogen-III synthase: H9K76_06535.
Step 7: Uroporphyrinogen III => Coproporphyrinogen III. Reaction R03197.
Step 8: Coproporphyrinogen III => Protoporphyrinogen IX. Coproporphyrinogen III + Oxygen <=> Protoporphyrinogen IX + 2 CO2 + 2 H2O (R03220, EC 1.3.3.3). Catalysed by coproporphyrinogen III oxidase: hemF (H9K76_10540). Alternatively: Coproporphyrinogen III + 2 S-Adenosyl-L-methionine <=> Protoporphyrinogen IX + 2 CO2 + 2 L-Methionine + 2 5'-Deoxyadenosine (R06895, EC 1.3.98.3). Catalysed by oxygen-independent coproporphyrinogen III oxidase: hemN (H9K76_15965).
Step 9: Protoporphyrinogen IX => Protoporphyrin. Protoporphyrinogen IX + 3 Acceptor <=> Protoporphyrin + 3 Reduced acceptor (R12605, EC 1.3.99.-). Catalysed by protoporphyrinogen IX oxidase: H9K76_00780.
Step 10: Protoporphyrin => Heme. Reaction R00310.

Reaction sequence 2 (genes listed for only part of it):
Step 1: Uroporphyrinogen III => Precorrin 2. 2 S-Adenosyl-L-methionine + Uroporphyrinogen III <=> 2 S-Adenosyl-L-homocysteine + Precorrin 2 (R03194, EC 2.1.1.107). Catalysed by uroporphyrin-III C-methyltransferase: cobA (H9K76_06980), cobA (H9K76_20540).
Step 2: Precorrin 2 => Precorrin 3A. S-Adenosyl-L-methionine + Precorrin 2 <=> S-Adenosyl-L-homocysteine + Precorrin 3A + H+ (R03948, EC 2.1.1.130). Catalysed by precorrin-2/cobalt-factor-2 C20-methyltransferase: cobI (H9K76_03150).
Step 3: Precorrin 3A => Precorrin 3B. Precorrin 3A + Oxygen + NADH + H+ <=> Precorrin 3B + NAD+ + H2O (R05217, EC 1.14.13.83). Catalysed by precorrin-3B synthase: cobG (H9K76_03160).
Step 4: Precorrin 3B => Precorrin 4. S-Adenosyl-L-methionine + Precorrin 3B <=> S-Adenosyl-L-homocysteine + Precorrin 4 (R05180, EC 2.1.1.131). Catalysed by precorrin-3B C17-methyltransferase / cobalt-factor III methyltransferase: cobJ (H9K76_03145).
Step 5: Precorrin 4 => Precorrin 5. S-Adenosyl-L-methionine + Precorrin 4 <=> S-Adenosyl-L-homocysteine + Precorrin 5 (R05181, EC 2.1.1.133). Catalysed by precorrin-4/cobalt-precorrin-4 C11-methyltransferase: cobM (H9K76_03125).
Step 6: Precorrin 5 => Precorrin 6X. Reaction R05219.
Step 7: Precorrin 6X => Precorrin 6Y. Reaction R05150.
Step 8: Precorrin 6Y => Precorrin 8X. 2 S-Adenosyl-L-methionine + Precorrin 6Y <=> 2 S-Adenosyl-L-homocysteine + Precorrin 8X + CO2 (R05149, EC 2.1.1.132). Catalysed by precorrin-6B C5,15-methyltransferase / cobalt-precorrin-6B C5,C15-methyltransferase: cbiE (H9K76_03135).
Step 9: Precorrin 8X => Hydrogenobyrinate. Reaction R05177.
Step 10: Hydrogenobyrinate => Hydrogenobyrinate a,c diamide. Hydrogenobyrinate + 2 L-Glutamine + 2 ATP + 2 H2O <=> Hydrogenobyrinate a,c diamide + 2 Orthophosphate + 2 L-Glutamate + 2 ADP (R05224, EC 6.3.5.9). Catalysed by cobyrinic acid a,c-diamide synthase: H9K76_20355.
Step 11: Hydrogenobyrinate a,c diamide => Cob(II)yrinate a,c diamide. Hydrogenobyrinate a,c diamide + Cobalt ion + ATP + H2O <=> Cob(II)yrinate a,c diamide + Orthophosphate + ADP + H+ (R05227, EC 6.6.1.2). Catalysed by cobaltochelatase CobN: cobN (H9K76_08470); cobaltochelatase CobS: H9K76_17905.

Further reactions:
- Cobalt-sirohydrochlorin => Cobalt-factor III. Cobalt-sirohydrochlorin + S-Adenosyl-L-methionine <=> Cobalt-factor III + S-Adenosyl-L-homocysteine (R05808, EC 2.1.1.151). Catalysed by precorrin-2/cobalt-factor-2 C20-methyltransferase: cobI.
- Cobalt-factor III => Cobalt-precorrin 4. S-Adenosyl-L-methionine + Cobalt-factor III + Reduced acceptor <=> S-Adenosyl-L-homocysteine + Cobalt-precorrin 4 + Acceptor (R11580, EC 2.1.1.272). Catalysed by precorrin-3B C17-methyltransferase / cobalt-factor III methyltransferase: cobJ.
- Cobalt-precorrin 4 => Cobalt-precorrin 5A. Cobalt-precorrin 4 + S-Adenosyl-L-methionine <=> Cobalt-precorrin 5A + S-Adenosyl-L-homocysteine (R05810, EC 2.1.1.271). Catalysed by precorrin-4/cobalt-precorrin-4 C11-methyltransferase: cobM.
- Cobalt-dihydro-precorrin 6 => Cobalt-precorrin 7. Cobalt-dihydro-precorrin 6 + S-Adenosyl-L-methionine <=> Cobalt-precorrin 7 + S-Adenosyl-L-homocysteine + CO2 (R07774, EC 2.1.1.196). Catalysed by precorrin-6B C5,15-methyltransferase / cobalt-precorrin-6B C5,C15-methyltransferase: cbiE.
- Cobalt-precorrin 7 => Cobalt-precorrin 8. Cobalt-precorrin 7 + S-Adenosyl-L-methionine <=> Cobalt-precorrin 8 + S-Adenosyl-L-homocysteine (R07775, EC 2.1.1.289). Catalysed by precorrin-6B C5,15-methyltransferase / cobalt-precorrin-6B C5,C15-methyltransferase: cbiE.
- Cobyrinate => Cob(II)yrinate a,c diamide. Cobyrinate + 2 L-Glutamine + 2 ATP + 2 H2O <=> Cob(II)yrinate a,c diamide + 2 L-Glutamate + 2 ADP + 2 Orthophosphate (R05815, EC 6.3.5.11). Catalysed by cobyrinic acid a,c-diamide synthase: H9K76_20355.
- Cob(II)yrinate a,c diamide => Adenosyl cobyrinate a,c diamide. 2 ATP + 2 Cob(II)yrinate a,c diamide + [Reduced NADPH---hemoprotein reductase] <=> 2 Triphosphate + 2 Adenosyl cobyrinate a,c diamide + [Oxidized NADPH---hemoprotein reductase] (R12184, EC 2.5.1.17). Catalysed by cob(I)alamin adenosyltransferase: cobO (H9K76_15920).
- Adenosyl cobyrinate a,c diamide => Adenosyl cobyrinate hexaamide. Adenosyl cobyrinate a,c diamide + 4 L-Glutamine + 4 ATP + 4 H2O <=> Adenosyl cobyrinate hexaamide + 4 L-Glutamate + 4 Orthophosphate + 4 ADP (R05225, EC 6.3.5.10). Catalysed by adenosylcobyric acid synthase: H9K76_15905.
- Dimethylbenzimidazole => N1-(5-Phospho-alpha-D-ribosyl)-5,6-dimethylbenzimidazole. Nicotinate D-ribonucleotide + Dimethylbenzimidazole <=> Nicotinate + N1-(5-Phospho-alpha-D-ribosyl)-5,6-dimethylbenzimidazole + H+ (R04148, EC 2.4.2.21). Catalysed by nicotinate-nucleotide--dimethylbenzimidazole phosphoribosyltransferase: cobT (H9K76_15900).
- N1-(5-Phospho-alpha-D-ribosyl)-5,6-dimethylbenzimidazole => alpha-Ribazole. N1-(5-Phospho-alpha-D-ribosyl)-5,6-dimethylbenzimidazole + H2O <=> alpha-Ribazole + Orthophosphate (R04594, EC 3.1.3.73). Catalysed by alpha-ribazole phosphatase: H9K76_03540.
- Cob(I)yrinate a,c diamide => Adenosyl cobyrinate a,c diamide. Cob(I)yrinate a,c diamide + ATP <=> Adenosyl cobyrinate a,c diamide + Triphosphate (R05220, EC 2.5.1.17). Catalysed by cob(I)alamin adenosyltransferase: cobO.
- Fe2+ => Fe3+. Oxygen + 4 Fe2+ + 4 H+ <=> 4 Fe3+ + 2 H2O (R00078, EC 1.16.3.1). Catalysed by bacterioferritin: bfr (H9K76_16100), H9K76_21835.
- Cob(I)alamin => Cobamide coenzyme. ATP + Cob(I)alamin <=> Triphosphate + Cobamide coenzyme (R01492, EC 2.5.1.17). Catalysed by cob(I)alamin adenosyltransferase: cobO.
- Cobinamide => Adenosyl cobinamide. ATP + Cobinamide <=> Triphosphate + Adenosyl cobinamide (R07268, EC 2.5.1.17). Catalysed by cob(I)alamin adenosyltransferase: cobO.

This pathway is Porphyrin metabolism - Diaphorobacter ruginosibacter.
KEGG pathway drg00860
Class: Metabolism > Metabolism of cofactors and vitamins

Porphyrins are a group of chemical compounds with the backbone ring structure consisting of four linked pyrrole units. Metal complexes of porphyrins, as well as those of corrinoids with the one-carbon shorter ring structure, play important biological roles. They include iron-containing heme, magnesium-containing chlorophyll, nickel-containing coenzyme F430 and cobalt-containing cobamide (such as vitamin B12 coenzyme) as shown in this map.

Modules complete in this genome:
- Heme biosynthesis, plants and bacteria, glutamate => heme (M00121)
- Cobalamin biosynthesis, cobyrinate a,c-diamide => cobalamin (M00122)
